Organism: Propionispora vibrioides. Proteins placed by automatic annotation (unreviewed entries).

Sub-pathway: D-glyceraldehyde 3-phosphate and glycerone phosphate from D-glucose
Step 1 of 4: hexokinase (EC 2.7.1.1). Genes: SAMN04490178_110103 (A0A1H8V6T5), SAMN04490178_11249 (A0A1H8VPJ9)
  D-fructose + ATP = D-fructose 6-phosphate + ADP + H(+) [RHEA:16125]
Step 2 of 4: glucose-6-phosphate isomerase (EC 5.3.1.9). Genes: pgi (SAMN04490178_104138, A0A1H8RZW3)
  alpha-D-glucose 6-phosphate = beta-D-fructose 6-phosphate [RHEA:11816]
Step 3 of 4: diphosphate--fructose-6-phosphate 1-phosphotransferase (EC 2.7.1.90). Genes: pfp (SAMN04490178_13336, A0A1H8XYN2)
  beta-D-fructose 6-phosphate + diphosphate = beta-D-fructose 1,6-bisphosphate + phosphate + H(+) [RHEA:13613]
Step 3 of 4: 6-phosphofructokinase (EC 2.7.1.11). Genes: pfkA (SAMN04490178_101275, A0A1H8NYD7)
  beta-D-fructose 6-phosphate + ATP = beta-D-fructose 1,6-bisphosphate + ADP + H(+) [RHEA:16109]

Sub-pathway: D-glyceraldehyde 3-phosphate from glycerone phosphate
Step 1 of 1: triose-phosphate isomerase (EC 5.3.1.1). Genes: tpiA (SAMN04490178_10424, A0A1H8RNN9), SAMN04490178_11738 (A0A1H8WQ43)
  D-glyceraldehyde 3-phosphate = dihydroxyacetone phosphate [RHEA:18585]

Sub-pathway: pyruvate from D-glyceraldehyde 3-phosphate
Step 2 of 5: phosphoglycerate kinase (EC 2.7.2.3). Genes: pgk (SAMN04490178_10425, A0A1H8RNZ1)
  (2R)-3-phosphoglycerate + ATP = (2R)-3-phospho-glyceroyl phosphate + ADP [RHEA:14801]
Step 3 of 5: phosphoglycerate mutase (2,3-diphosphoglycerate-dependent) (EC 5.4.2.11); phosphoglycerate mutase (2,3-diphosphoglycerate-independent) (EC 5.4.2.12). Genes: gpmI (SAMN04490178_10423, A0A1H8RNJ7), gpmA (SAMN04490178_13140, A0A1H8XW32)
  (2R)-2-phosphoglycerate = (2R)-3-phosphoglycerate [RHEA:15901]
Step 4 of 5: phosphopyruvate hydratase (EC 4.2.1.11). Genes: eno (SAMN04490178_10422, A0A1H8RP09), eno (SAMN04490178_108130, A0A1H8UCI5)
  (2R)-2-phosphoglycerate = phosphoenolpyruvate + H2O [RHEA:10164]
Step 5 of 5: pyruvate kinase (EC 2.7.1.40). Genes: SAMN04490178_13051 (A0A1H8XV89)
  pyruvate + ATP = phosphoenolpyruvate + ADP + H(+) [RHEA:18157]

Pathway: glycolysis (carbohydrate degradation) in Propionispora vibrioides.
